One subsystem of 1858794.9 (emmamglass/ProbioticsAndWomensHealth), a genome-scale metabolic model of Mycobacterium talmoniae: 17 reactions and 19 genes.
The model file names no subsystems; reactions are grouped by the subsystem or pathway that their identifiers have in BiGG, VMH, KEGG or MetaCyc, so a group may be only a fragment of its pathway.
Gene identifiers with a prefix, such as mfj:MFLOJ_41250, appear to be sequence matches in KEGG and can belong to other species.

1. (S)-2-acetolactate pyruvate-lyase (carboxylating), EC 2.2.1.6, 4.1.3.18
   2 Pyruvate + H+ => CO2 + (2S)-2-hydroxy-2-methyl-3-oxobutanoate  (cytosol)
   Genes: mfj:MFLOJ_41250 or mkn:MKAN_16720 or mhad:B586_18540 or mter:4434518_02671 or mxe:MYXE_39350 or mnv:MNVI_40670 or miz:BAB75_22890 or mter:4434518_02670

2. (R)-2,3-Dihydroxy-3-methylbutanoate:NADP+ oxidoreductase (isomerizing), EC 1.1.1.86
   NADPH + H+ + (2S)-2-hydroxy-2-methyl-3-oxobutanoate <=> (2R)-2,3-dihydroxy-3-methylbutanoate + NADP  (cytosol)
   Genes: mkn:MKAN_23535

3. (R)-2,3-Dihydroxy-3-methylbutanoate hydro-lyase, EC 4.2.1.9
   (2R)-2,3-dihydroxy-3-methylbutanoate => H2O + 3-Methyl-2-oxobutanoate  (cytosol)
   Genes: mcb:Mycch_0158

4. 2-Isopropylmalate Synthase, EC 2.3.3.13, 4.1.3.12
   H2O + Acetyl-CoA + 3-Methyl-2-oxobutanoate => CoA + H+ + 2-Isopropylmalate  (cytosol)
   Genes: mten:GWK48_02435 or mnv:MNVI_14140 or art:Arth_2226

5. Isopropylmalate Isomerase, EC 4.2.1.33
   2-Isopropylmalate <=> 2-Isopropylmaleate + H2O  (cytosol)
   Genes: mkr:MKOR_17510 or mshg:MSG_03433 or mfj:MFLOJ_52670 or mnv:MNVI_31450

6. Isopropylmalate Isomerase, EC 4.2.1.33
   3-Isopropylmalate <=> H2O + 2-Isopropylmaleate  (cytosol)
   Genes: mkr:MKOR_17510 or mshg:MSG_03433 or mfj:MFLOJ_52670 or mnv:MNVI_31450

7. Valine--Pyruvate Aminotransferase, EC 2.6.1.66
   Pyruvate + L-Valine <=> L-Alanine + 3-Methyl-2-oxobutanoate  (cytosol)
   Genes: mxe:MYXE_44900

8. (S)-2-Acetolactate methylmutase, EC 1.1.1.86, 5.4.99.3
   (2S)-2-hydroxy-2-methyl-3-oxobutanoate <=> 2-Oxo-3-hydroxyisovalerate  (cytosol)
   Genes: mkn:MKAN_23535

9. (R)-2,3-Dihydroxy-3-methylbutanoate:NADP+ oxidoreductase, EC 1.1.1.86
   NADP + 2,3-Dihydroxy-isovalerate <=> NADPH + H+ + 2-Oxo-3-hydroxyisovalerate  (cytosol)
   Genes: mkn:MKAN_23535

10. (R)-2-Methylmalate Hydro-Lyase, EC 4.2.1.35
   D-Citramalate <=> H2O + Citraconate  (cytosol)
   Genes: mkr:MKOR_17510 or mshg:MSG_03433 or mfj:MFLOJ_52670 or mnv:MNVI_31450

11. 2-methylmaleate hydratase
   Citraconate + H2O <=> D-erythro-3-Methylmalate  (cytosol)
   Genes: mkr:MKOR_17510 or mshg:MSG_03433 or mfj:MFLOJ_52670 or mnv:MNVI_31450

12. (2R,3S)-3-methylmalate:NAD+ oxidoreductase, EC 1.1.1.85
   NAD + D-erythro-3-Methylmalate => NADH + CO2 + 2-Oxobutyrate  (cytosol)
   Genes: mjd:JDM601_2717

13. Acetolactate Synthase, EC 2.2.1.6
   Pyruvate + H+ + 2-Oxobutyrate <=> CO2 + 2-Aceto-2-hydroxybutanoate  (cytosol)
   Genes: mfj:MFLOJ_41250 or mkn:MKAN_16720 or mhad:B586_18540 or mter:4434518_02671 or mxe:MYXE_39350 or mnv:MNVI_40670 or miz:BAB75_22890 or mter:4434518_02670

14. (S)-2-Aceto-2-hydroxybutanoate:NADP+ oxidoreductase (isomerizing), EC 1.1.1.86, 5.4.99.3
   2-Aceto-2-hydroxybutanoate <=> (R)-3-Hydroxy-3-methyl-2-oxopentanoate  (cytosol)
   Genes: mkn:MKAN_23535

15. (R)-2,3-Dihydroxy-3-methylpentanoate:NADP+ oxidoreductase, EC 1.1.1.86
   2,3-Dihydroxy-3-methylvalerate + NADP <=> NADPH + H+ + (R)-3-Hydroxy-3-methyl-2-oxopentanoate  (cytosol)
   Genes: mkn:MKAN_23535

16. (2R,3S)-3-isopropylmalate:NAD+ oxidoreductase, EC 1.1.1.85
   NAD + 3-Isopropylmalate <=> 2-isopropyl-3-oxosuccinate + NADH + H+  (cytosol)
   Genes: mjd:JDM601_2717

17. Dihydroxy-Acid Dehydratase, EC 4.2.1.9
   2,3-Dihydroxy-3-methylvalerate => H2O + 3MOP  (cytosol)
   Genes: mcb:Mycch_0158

Subsystem: Valine, leucine and isoleucine biosynthesis